Phosphatidylethanolamine biosynthesis in Papio anubis

Class: Phospholipid metabolism. Proteins placed by automatic annotation (unreviewed entries).

Sub-pathway: phosphatidylethanolamine from CDP-diacylglycerol
Step 2 of 2: phosphatidylserine decarboxylase (EC 4.1.1.65). Genes: PISD (A9CB35)
  a 1,2-diacyl-sn-glycero-3-phospho-L-serine + H(+) = a 1,2-diacyl-sn-glycero-3-phosphoethanolamine + CO2 [RHEA:20828]

Sub-pathway: phosphatidylethanolamine from ethanolamine
Step 2 of 3: ethanolamine-phosphate cytidylyltransferase (EC 2.7.7.14). Genes: ENSPANG00000019165.3 (A0A096NTK3)
  phosphoethanolamine + CTP + H(+) = CDP-ethanolamine + diphosphate [RHEA:24592]

Not placed at a step:
Other members. Genes: ENSPANG00000015908.4 (A0A2I3MFI6), ENSPANG00000019165.3 (A0A2I3MZ14)
